Organism: Ostreococcus lucimarinus
Source: MapMan bin assignment (Mercator4 X4, Ensembl Plants 39)

Genes assigned to this bin (1):
- OSTLU_28271 (predicted protein)

MapMan bin: DNA damage response > DNA repair mechanisms > homologous recombination repair (HR) > Smc5-Smc6 complex > NSE2 SUMO ligase component
Identifier: 14.5.6.5.7
Parent bin: DNA damage response > DNA repair mechanisms > homologous recombination repair (HR) > Smc5-Smc6 complex
